Pathway: Glycerolipid metabolism - Hymenobacter taeanensis
KEGG pathway hts00561
Organism: Hymenobacter taeanensis (Prokaryotes > Bacteria > Bacteroidota > Hymenobacter)
Projected from a reference pathway through KEGG orthologs, so not all of it need apply to this organism.
Class: Metabolism > Lipid metabolism

Reactions:
  1-Acyl-sn-glycerol 3-phosphate => Phosphatidate. Phosphatidate + CoA <=> 1-Acyl-sn-glycerol 3-phosphate + Acyl-CoA (R02241, EC 2.3.1.51). Catalysed by 1-acyl-sn-glycerol-3-phosphate acyltransferase: HMJ29_02110.
  Glycerol => sn-Glycerol 3-phosphate. ATP + Glycerol <=> ADP + sn-Glycerol 3-phosphate (R00847, EC 2.7.1.30). Catalysed by glycerol kinase: glpK (HMJ29_11805).
  Acyl phosphate + sn-Glycerol 3-phosphate => 1-Acyl-sn-glycerol 3-phosphate. Acyl phosphate + sn-Glycerol 3-phosphate <=> 1-Acyl-sn-glycerol 3-phosphate + Orthophosphate (R12241, EC 2.3.1.275). Catalysed by acyl phosphate:glycerol-3-phosphate acyltransferase: plsY (HMJ29_09715).
  D-Glyceraldehyde <=> D-Glycerate. D-Glyceraldehyde + NAD+ + H2O <=> D-Glycerate + NADH + H+ (R01752, EC 1.2.1.3). Catalysed by aldehyde dehydrogenase (NAD+): HMJ29_05385.
  Glycerol <=> D-Glyceraldehyde. Glycerol + NADP+ <=> D-Glyceraldehyde + NADPH + H+ (R01041, EC 1.1.1.2). Catalysed by alcohol dehydrogenase (NADP+): HMJ29_10595.
  Acyl-[acyl-carrier protein] => Acyl phosphate. Acyl-[acyl-carrier protein] + Orthophosphate <=> Acyl phosphate + Acyl-carrier protein (R12240, EC 2.3.1.274). Catalysed by phosphate acyltransferase: plsX (HMJ29_15890).
